Phosphatidylethanolamine biosynthesis in Mycolicibacterium fallax

Class: Phospholipid metabolism. Proteins placed by automatic annotation (unreviewed entries).

Sub-pathway: phosphatidylethanolamine from CDP-diacylglycerol
Step 2 of 2: phosphatidylserine decarboxylase (EC 4.1.1.65). Genes: psd (AWC04_11135, A0A1X1RDH2)
  a 1,2-diacyl-sn-glycero-3-phospho-L-serine + H(+) = a 1,2-diacyl-sn-glycero-3-phosphoethanolamine + CO2 [RHEA:20828]
